Complex: Predicted complex BTF3-NACA2-NLGN4Y-POLA2 and others
Organism: Homo sapiens
Complex Portal accession: CPX-16896

Components:
1. BTF3 (Transcription factor BTF3, UniProt P20290)
2. PRIM1 (DNA primase small subunit, UniProt P49642)
3. PRIM2 (DNA primase large subunit, UniProt P49643)
4. POLA2 (DNA polymerase alpha subunit B, UniProt Q14181)
5. NLGN4Y (Neuroligin-4, Y-linked, UniProt Q8NFZ3)
6. NACA2 (Nascent polypeptide-associated complex subunit alpha-2, UniProt Q9H009)

hu.MAP: huMAP3_11222.1
Evidence: machine learning method evidence used in automatic assertion (ECO:0008004)